Lipopolysaccharide biosynthesis in Campylobacter devanensis

Class: Bacterial outer membrane biogenesis. Proteins placed by automatic annotation (unreviewed entries).

Member: 3-deoxy-8-phosphooctulonate synthase (EC 2.5.1.55). Genes: kdsA (CIGN_1238, A0A1X9STA4)
  D-arabinose 5-phosphate + phosphoenolpyruvate + H2O = 3-deoxy-alpha-D-manno-2-octulosonate-8-phosphate + phosphate [RHEA:14053]
